# Thiamine metabolism - Bacillus freudenreichii
KEGG pathway bfd00730
Organism: Bacillus freudenreichii (Prokaryotes > Bacteria > Bacilli > Bacillus)
Genes are placed on KEGG's reference pathway by orthology. The organism may not use every step.
Class: Metabolism > Metabolism of cofactors and vitamins

## Thiamine salvage pathway, HMP/HET => TMP (module M00899, complete in this genome)
(1) 5-(2-Hydroxyethyl)-4-methylthiazole => 4-Methyl-5-(2-phosphooxyethyl)thiazole. ATP + 5-(2-Hydroxyethyl)-4-methylthiazole <=> ADP + 4-Methyl-5-(2-phosphooxyethyl)thiazole (R04448, EC 2.7.1.50). Catalysed by hydroxyethylthiazole kinase: thiM (NCTC4823_02158).
(2) New starting compound: 4-Amino-5-hydroxymethyl-2-methylpyrimidine => 4-Amino-2-methyl-5-(phosphooxymethyl)pyrimidine. ATP + 4-Amino-5-hydroxymethyl-2-methylpyrimidine <=> ADP + 4-Amino-2-methyl-5-(phosphooxymethyl)pyrimidine (R03471, EC 2.7.1.49). Catalysed by hydroxymethylpyrimidine/phosphomethylpyrimidine kinase: thiD_3 (NCTC4823_02157).
(3) 4-Amino-2-methyl-5-(phosphooxymethyl)pyrimidine => 4-Amino-5-hydroxymethyl-2-methylpyrimidine diphosphate. ATP + 4-Amino-2-methyl-5-(phosphooxymethyl)pyrimidine <=> ADP + 4-Amino-5-hydroxymethyl-2-methylpyrimidine diphosphate (R04509, EC 2.7.4.7). Catalysed by hydroxymethylpyrimidine/phosphomethylpyrimidine kinase: thiD_3.
(4) 4-Amino-5-hydroxymethyl-2-methylpyrimidine diphosphate + 4-Methyl-5-(2-phosphooxyethyl)thiazole => Thiamin monophosphate. 4-Amino-5-hydroxymethyl-2-methylpyrimidine diphosphate + 4-Methyl-5-(2-phosphooxyethyl)thiazole <=> Diphosphate + Thiamin monophosphate (R03223, EC 2.5.1.3). Catalysed by thiamine-phosphate pyrophosphorylase: thiC_1 (NCTC4823_02159).

## Thiamine biosynthesis, prokaryotes, AIR (+ DXP/glycine) => TMP/TPP (module M00895, partly present)
(1) Sulfur-carrier protein => Adenylyl-[sulfur-carrier protein]. Sulfur-carrier protein + ATP <=> Adenylyl-[sulfur-carrier protein] + Diphosphate (R07459, EC 2.7.7.73). Catalysed by sulfur carrier protein ThiS adenylyltransferase: thiF_1 (NCTC4823_00323), thiF_2 (NCTC4823_00383).
(2) Adenylyl-[sulfur-carrier protein] => Thiocarboxy-[sulfur-carrier protein]. [Enzyme]-S-sulfanylcysteine + Adenylyl-[sulfur-carrier protein] + Reduced acceptor <=> AMP + Thiocarboxy-[sulfur-carrier protein] + [Enzyme]-cysteine + Acceptor (R07461, EC 2.8.1.4). Catalysed by tRNA uracil 4-sulfurtransferase: thiI (NCTC4823_01310).
(3) New starting compound: Glycine => Iminoglycine. Glycine + Oxygen <=> Iminoglycine + Hydrogen peroxide (R07463, EC 1.4.3.19). Catalysed by glycine oxidase: thiO_2 (NCTC4823_03677).
(4) 1-Deoxy-D-xylulose 5-phosphate + Iminoglycine + Thiocarboxy-[sulfur-carrier protein] => 2-[(2R,5Z)-2-Carboxy-4-methylthiazol-5(2H)-ylidene]ethyl phosphate. 1-Deoxy-D-xylulose 5-phosphate + Iminoglycine + Thiocarboxy-[sulfur-carrier protein] <=> 2-[(2R,5Z)-2-Carboxy-4-methylthiazol-5(2H)-ylidene]ethyl phosphate + Sulfur-carrier protein + 2 H2O (R10247, EC 2.8.1.10). Catalysed by thiazole synthase: thiG (NCTC4823_00322).
(5) 2-[(2R,5Z)-2-Carboxy-4-methylthiazol-5(2H)-ylidene]ethyl phosphate <=> 2-(2-Carboxy-4-methylthiazol-5-yl)ethyl phosphate (R09977, EC 5.3.99.10). Catalysed by thiazole tautomerase (transcriptional regulator TenI): tenI (NCTC4823_00320).
(6) New starting compound: Aminoimidazole ribotide => 4-Amino-2-methyl-5-(phosphooxymethyl)pyrimidine. Aminoimidazole ribotide + S-Adenosyl-L-methionine <=> 4-Amino-2-methyl-5-(phosphooxymethyl)pyrimidine + 5'-Deoxyadenosine + L-Methionine + Formate + CO (R03472, EC 4.1.99.17). Catalysed by phosphomethylpyrimidine synthase: thiC_2 (NCTC4823_02930).
(7) 4-Amino-2-methyl-5-(phosphooxymethyl)pyrimidine => 4-Amino-5-hydroxymethyl-2-methylpyrimidine diphosphate. Reaction R04509 (thiD_3), as in step 3 of module M00899.
(8) 4-Amino-5-hydroxymethyl-2-methylpyrimidine diphosphate + 2-(2-Carboxy-4-methylthiazol-5-yl)ethyl phosphate => Thiamin monophosphate. 4-Amino-5-hydroxymethyl-2-methylpyrimidine diphosphate + 2-(2-Carboxy-4-methylthiazol-5-yl)ethyl phosphate <=> Thiamin monophosphate + Diphosphate + CO2 (R10712, EC 2.5.1.3). Catalysed by thiamine-phosphate pyrophosphorylase: thiC_1.
(9) Thiamin monophosphate => Thiamin diphosphate. Reaction R00617. No gene is listed for this step.

## Further reactions
  Thiamin monophosphate => Thiamine. Thiamin monophosphate + H2O <=> Thiamine + Orthophosphate (R02135, EC 3.1.3.1, 3.1.3.100). Catalysed by alkaline phosphatase: phoB_1 (NCTC4823_00480), phoB_2 (NCTC4823_00483); ribosome biogenesis GTPase / thiamine phosphate phosphatase: cpgA (NCTC4823_02525).
  Thiamine => Thiamin diphosphate. ATP + Thiamine <=> AMP + Thiamin diphosphate (R00619, EC 2.7.6.2). Catalysed by thiamine pyrophosphokinase: thiN (NCTC4823_02523).
  Thiamin diphosphate => Thiamin monophosphate. Thiamin diphosphate + H2O <=> Thiamin monophosphate + Orthophosphate (R00615, EC 3.6.1.-). Catalysed by ribosome biogenesis GTPase / thiamine phosphate phosphatase: cpgA.
  Thiamin diphosphate => Thiamin triphosphate. Thiamin diphosphate + ADP <=> Thiamin triphosphate + AMP (R11319, EC 2.7.4.3). Catalysed by adenylate kinase: adk (NCTC4823_04072).
  Thiamine => 4-Amino-5-hydroxymethyl-2-methylpyrimidine + 5-(2-Hydroxyethyl)-4-methylthiazole. Thiamine + H2O <=> 4-Amino-5-hydroxymethyl-2-methylpyrimidine + 5-(2-Hydroxyethyl)-4-methylthiazole + H+ (R02133, EC 3.5.99.2). Catalysed by thiaminase (transcriptional activator TenA): tenA (NCTC4823_02155).
  N-Formyl-4-amino-5-aminomethyl-2-methylpyrimidine => 4-Amino-5-aminomethyl-2-methylpyrimidine. N-Formyl-4-amino-5-aminomethyl-2-methylpyrimidine + H2O <=> 4-Amino-5-aminomethyl-2-methylpyrimidine + Formate (R11313, EC 3.5.1.-). Catalysed by formylaminopyrimidine deformylase: argE_5 (NCTC4823_01273).
  4-Amino-5-aminomethyl-2-methylpyrimidine => 4-Amino-5-hydroxymethyl-2-methylpyrimidine. 4-Amino-5-aminomethyl-2-methylpyrimidine + H2O <=> 4-Amino-5-hydroxymethyl-2-methylpyrimidine + Ammonia (R09993, EC 3.5.99.2). Catalysed by thiaminase (transcriptional activator TenA): tenA.
  D-Glyceraldehyde 3-phosphate + Pyruvate => 1-Deoxy-D-xylulose 5-phosphate. Pyruvate + D-Glyceraldehyde 3-phosphate <=> 1-Deoxy-D-xylulose 5-phosphate + CO2 (R05636, EC 2.2.1.7). Catalysed by 1-deoxy-D-xylulose-5-phosphate synthase: dxs (NCTC4823_01902).
  [Enzyme]-cysteine + L-Cysteine => [Enzyme]-S-sulfanylcysteine. [Enzyme]-cysteine + L-Cysteine <=> [Enzyme]-S-sulfanylcysteine + L-Alanine (R07460, EC 2.8.1.7). Catalysed by cysteine desulfurase: iscS_1 (NCTC4823_01309), iscS_2 (NCTC4823_01739), iscS_3 (NCTC4823_03827).

## Modules complete in this genome
  Thiamine salvage pathway, HMP/HET => TMP (M00899)
